Transport reactions in Haemonchus contortus (part 10 of 16)
Subsystem of Haecon_GEMv09 (haecon-GEM), a genome-scale metabolic model of Haemonchus contortus. It holds 3898 reactions and 266 genes.

2386. MAR09666
   phosphatidate-LD-PC pool [Golgi apparatus] -> phosphatidate-LD-PC pool [cytosol]

2387. phosphatidate-LD-PC pool transport(Cytosol to Mitochondria) (MAR10052)
   phosphatidate-LD-PC pool [cytosol] <-> phosphatidate-LD-PC pool [mitochondria]

2388. MAR09667
   n5m2masn [Golgi apparatus] <-> n5m2masn [cytosol]

2389. MAR09648
   n5m2masn [cytosol] <-> n5m2masn [extracellular]

2390. MAR09668
   glcnac-alpha-1,4-core 2 [Golgi apparatus] <-> glcnac-alpha-1,4-core 2 [cytosol]

2391. MAR09655
   glcnac-alpha-1,4-core 2 [cytosol] <-> glcnac-alpha-1,4-core 2 [extracellular]

2392. MAR09669
   core 5 [Golgi apparatus] <-> core 5 [cytosol]

2393. MAR09660
   core 5 [cytosol] <-> core 5 [extracellular]

2394. MAR09670
   core 7 [Golgi apparatus] <-> core 7 [cytosol]

2395. MAR09661
   core 7 [cytosol] <-> core 7 [extracellular]

2396. MAR09671
   core 8 [Golgi apparatus] <-> core 8 [cytosol]

2397. MAR09662
   core 8 [cytosol] <-> core 8 [extracellular]

2398. MAR07182
   G00032 [Golgi apparatus] -> G00032 [extracellular]

2399. MAR07330
   G00022 [Golgi apparatus] -> G00022 [extracellular]

2400. MAR04313
   D-glucitol [cytosol] <-> D-glucitol [Golgi apparatus]
   Genes: V3C99_002839 or V3C99_009340 or V3C99_010290 or V3C99_013504 or V3C99_016837

2401. MAR07307
   (alpha-D-mannosyl)8-beta-D-mannosyl-diacetylchitobiosyl-L-asparagine (protein) [endoplasmic reticulum] -> (alpha-D-mannosyl)8-beta-D-mannosyl-diacetylchitobiosyl-L-asparagine (protein) [Golgi apparatus]

2402. MAR01809
   5beta-cholestan-3alpha,7alpha,12alpha-triol [cytosol] <-> 5beta-cholestan-3alpha,7alpha,12alpha-triol [endoplasmic reticulum]

2403. MAR00730
   ceramide pool [cytosol] <-> ceramide pool [endoplasmic reticulum]
   Genes: V3C99_003304 or V3C99_006383 or V3C99_015092

2404. MAR00768
   glucosylceramide pool [cytosol] -> glucosylceramide pool [endoplasmic reticulum]
   Genes: V3C99_006383

2405. MAR00966
   5(S)-HETE [cytosol] -> 5(S)-HETE [endoplasmic reticulum]

2406. MAR01035
   GSH [cytosol] <-> GSH [endoplasmic reticulum]

2407. MAR01143
   5-oxo-6-trans-LTB4 [cytosol] <-> 5-oxo-6-trans-LTB4 [endoplasmic reticulum]

2408. MAR01189
   5-oxo-(6E)-12-epi-LTB4 [cytosol] <-> 5-oxo-(6E)-12-epi-LTB4 [endoplasmic reticulum]

2409. MAR01240
   10,11-dihydro-20-trihydroxy-LTB4 [endoplasmic reticulum] -> 10,11-dihydro-20-trihydroxy-LTB4 [cytosol]

2410. MAR01252
   20-CoA-20-oxo-LTB4 [cytosol] <-> 20-CoA-20-oxo-LTB4 [endoplasmic reticulum]

2411. MAR01269
   10,11-dihydro-LTB4-CoA [cytosol] -> 10,11-dihydro-LTB4-CoA [endoplasmic reticulum]

2412. MAR01306
   prostaglandin G2 [cytosol] <-> prostaglandin G2 [endoplasmic reticulum]

2413. MAR01311
   prostaglandin H2 [cytosol] <-> prostaglandin H2 [endoplasmic reticulum]

2414. Transport of Thromboxane B2 (MAR01316)
   thromboxane B2 [cytosol] <-> thromboxane B2 [endoplasmic reticulum]

2415. MAR01331
   prostaglandin D2 [cytosol] <-> prostaglandin D2 [endoplasmic reticulum]

2416. MAR01937
   pregnenolone [cytosol] <-> pregnenolone [endoplasmic reticulum]

2417. MAR01998
   cortisol [cytosol] <-> cortisol [endoplasmic reticulum]

2418. MAR02039
   estrone [cytosol] <-> estrone [endoplasmic reticulum]

2419. MAR02066
   estrone-2,3-quinone [cytosol] <-> estrone-2,3-quinone [endoplasmic reticulum]

2420. MAR02081
   estrone-3,4-quinone [cytosol] <-> estrone-3,4-quinone [endoplasmic reticulum]

2421. MAR02092
   17beta-estradiol-3,4-quinone [cytosol] <-> 17beta-estradiol-3,4-quinone [endoplasmic reticulum]

2422. MAR02103
   17beta-estradiol-2,3-quinone [cytosol] <-> 17beta-estradiol-2,3-quinone [endoplasmic reticulum]

2423. MAR02554
   leukotriene B5 [cytosol] <-> leukotriene B5 [endoplasmic reticulum]

2424. MAR03953
   6-phospho-D-gluconate [cytosol] <-> 6-phospho-D-gluconate [endoplasmic reticulum]

2425. MAR04846
   AMP [cytosol] + ATP [endoplasmic reticulum] <-> AMP [endoplasmic reticulum] + ATP [cytosol]

2426. alpha-D-Glucose 6-phosphate ketol-isomerase (MAR04856)
   glucose-6-phosphate [cytosol] <-> glucose-6-phosphate [endoplasmic reticulum]
   Genes: V3C99_009829

2427. MAR04876
   ribose-5-phosphate [cytosol] <-> ribose-5-phosphate [endoplasmic reticulum]

2428. MAR04877
   ribulose-5-phosphate [cytosol] <-> ribulose-5-phosphate [endoplasmic reticulum]

2429. MAR04883
   H2O [cytosol] <-> H2O [endoplasmic reticulum]

2430. MAR04894
   O2 [cytosol] <-> O2 [endoplasmic reticulum]

2431. ATP:ADP phosphatransferase (MAR04906)
   ADP [endoplasmic reticulum] + ATP [cytosol] -> ADP [cytosol] + ATP [endoplasmic reticulum]
   Genes: V3C99_006384

2432. MAR04913
   CoA [cytosol] <-> CoA [endoplasmic reticulum]

2433. MAR04917
   CO2 [cytosol] <-> CO2 [endoplasmic reticulum]

2434. MAR04941
   CMP [cytosol] <-> CMP [endoplasmic reticulum]

2435. MAR05012
   N-acetyl-D-mannosamine [endoplasmic reticulum] -> N-acetyl-D-mannosamine [extracellular]

2436. MAR05203
   apoB100 [cytosol] -> apoB100 [endoplasmic reticulum]

2437. MAR05205
   apoA1 [cytosol] -> apoA1 [endoplasmic reticulum]

2438. MAR05207
   apoC1 [cytosol] -> apoC1 [endoplasmic reticulum]

2439. MAR05209
   apoC2 [cytosol] -> apoC2 [endoplasmic reticulum]

2440. MAR05210
   apoC3 [cytosol] -> apoC3 [endoplasmic reticulum]

2441. MAR05211
   apoE [cytosol] -> apoE [endoplasmic reticulum]

2442. MAR05245
   VLDL [endoplasmic reticulum] -> VLDL [extracellular]

2443. MAR00006, EC 3.1.1.34, 3.1.1.23
   VLDL -> 10385 TAG-VLDL pool + VLDL remnant  (extracellular)
   Genes: V3C99_016068 or V3C99_017256

2444. Triacylglycerol Transport (MAR01728), EC 3.1.6.2
   TAG-VLDL pool [extracellular] <-> TAG-VLDL pool [cytosol]

2445. TAG-VLDL pool transport (Cytosol to Endoplasmic reticulum) (MAR10041)
   TAG-VLDL pool [cytosol] <-> TAG-VLDL pool [endoplasmic reticulum]

2446. MAR05241
   VLDL remnant [extracellular] -> VLDL remnant [lysosome]
   Genes: V3C99_013531

2447. MAR05342
   H+ [cytosol] + Pi [cytosol] <-> H+ [endoplasmic reticulum] + Pi [endoplasmic reticulum]
   Genes: V3C99_001342

2448. MAR05347
   PPi [cytosol] <-> PPi [endoplasmic reticulum]

2449. MAR05354
   CDP-choline [cytosol] <-> CDP-choline [endoplasmic reticulum]

2450. MAR06386
   glucose-6-phosphate [cytosol] + Pi [endoplasmic reticulum] -> glucose-6-phosphate [endoplasmic reticulum] + Pi [cytosol]
   Genes: V3C99_009829

2451. MAR06387
   Na+ [cytosol] + Pi [cytosol] <-> Na+ [endoplasmic reticulum] + Pi [endoplasmic reticulum]

2452. MAR06388
   Pi [endoplasmic reticulum] + PPi [cytosol] <-> Pi [cytosol] + PPi [endoplasmic reticulum]

2453. MAR06425
   alpha-tocotrienol [cytosol] <-> alpha-tocotrienol [endoplasmic reticulum]

2454. MAR06430
   13-carboxy-alpha-tocotrienol [endoplasmic reticulum] -> 13-carboxy-alpha-tocotrienol [cytosol]

2455. MAR06431
   13-carboxy-alpha-tocotrienol [cytosol] -> 13-carboxy-alpha-tocotrienol [mitochondria]

2456. MAR06445
   13-carboxy-gamma-tocotrienol [endoplasmic reticulum] -> 13-carboxy-gamma-tocotrienol [cytosol]

2457. MAR06446
   13-carboxy-gamma-tocotrienol [cytosol] -> 13-carboxy-gamma-tocotrienol [mitochondria]

2458. MAR06463
   gamma-tocopherol [cytosol] <-> gamma-tocopherol [endoplasmic reticulum]

2459. MAR06468
   13-carboxy-gamma-tocopherol [cytosol] <-> 13-carboxy-gamma-tocopherol [endoplasmic reticulum]

2460. MAR06475
   alpha-tocopherol [cytosol] <-> alpha-tocopherol [endoplasmic reticulum]

2461. MAR06480
   13-carboxy-alpha-tocopherol [endoplasmic reticulum] -> 13-carboxy-alpha-tocopherol [cytosol]

2462. MAR06481
   13-carboxy-alpha-tocopherol [cytosol] -> 13-carboxy-alpha-tocopherol [mitochondria]

2463. MAR06629
   retinol [cytosol] <-> retinol [endoplasmic reticulum]

2464. MAR07257
   dolichyl-phosphate [endoplasmic reticulum] -> dolichyl-phosphate [cytosol]

2465. MAR07272
   dolichyl-phosphate-D-mannose [cytosol] -> dolichyl-phosphate-D-mannose [endoplasmic reticulum]

2466. MAR07273
   G00006 [cytosol] -> G00006 [endoplasmic reticulum]

2467. MAR07766
   SAM [cytosol] <-> SAM [endoplasmic reticulum]

2468. MAR07768
   SAH [cytosol] <-> SAH [endoplasmic reticulum]

2469. MAR07772
   NAD+ [endoplasmic reticulum] -> NAD+ [cytosol]

2470. MAR07776
   NADH [cytosol] -> NADH [endoplasmic reticulum]

2471. MAR07778
   NADP+ [endoplasmic reticulum] -> NADP+ [cytosol]

2472. MAR07780
   NADPH [cytosol] -> NADPH [endoplasmic reticulum]

2473. MAR07784
   AMP [cytosol] <-> AMP [endoplasmic reticulum]

2474. MAR07789
   FADH2 [cytosol] -> FADH2 [endoplasmic reticulum]

2475. MAR07791
   FAD [endoplasmic reticulum] -> FAD [cytosol]

2476. MAR07929
   11-deoxycortisol [cytosol] <-> 11-deoxycortisol [endoplasmic reticulum]

2477. MAR07933
   11-deoxycorticosterone [cytosol] <-> 11-deoxycorticosterone [endoplasmic reticulum]

2478. MAR07947
   pregnenolone sulfate [cytosol] <-> pregnenolone sulfate [endoplasmic reticulum]

2479. MAR07953
   dehydroepiandrosterone [cytosol] <-> dehydroepiandrosterone [endoplasmic reticulum]

2480. MAR07956
   testosterone [cytosol] <-> testosterone [endoplasmic reticulum]

2481. MAR07960
   6beta-hydroxytestosterone [cytosol] <-> 6beta-hydroxytestosterone [endoplasmic reticulum]

2482. MAR07963
   estrone-glucuronide [cytosol] <-> estrone-glucuronide [endoplasmic reticulum]

2483. MAR07966
   androsterone-glucuronide [cytosol] <-> androsterone-glucuronide [endoplasmic reticulum]

2484. MAR07969
   estradiol-17beta [cytosol] <-> estradiol-17beta [endoplasmic reticulum]

2485. MAR07981
   etiocholan-3alpha-ol-17-one 3-glucuronide [cytosol] <-> etiocholan-3alpha-ol-17-one 3-glucuronide [endoplasmic reticulum]

2486. MAR07983
   estriol [cytosol] <-> estriol [endoplasmic reticulum]

2487. MAR07985
   16-glucuronide-estriol [cytosol] <-> 16-glucuronide-estriol [endoplasmic reticulum]

2488. MAR07988
   5-alpha-dihydrotestosterone [cytosol] <-> 5-alpha-dihydrotestosterone [endoplasmic reticulum]

2489. MAR07989
   5alpha-dihydrotestosterone-glucuronide [cytosol] <-> 5alpha-dihydrotestosterone-glucuronide [endoplasmic reticulum]

2490. MAR08030
   N6,N6,N6-trimethyl-L-lysine [endoplasmic reticulum] -> N6,N6,N6-trimethyl-L-lysine [cytosol]

2491. Transport of N6, N6, N6-Trimethyl-L-Lysine, Diffusion (MAR10405)
   N6,N6,N6-trimethyl-L-lysine [cytosol] <-> N6,N6,N6-trimethyl-L-lysine [extracellular]

2492. MAR08058
   ebastine [cytosol] <-> ebastine [endoplasmic reticulum]

2493. MAR08060
   hydroxylated-ebastine [cytosol] <-> hydroxylated-ebastine [endoplasmic reticulum]

2494. MAR08234
   sphingosine-1-phosphate [cytosol] <-> sphingosine-1-phosphate [endoplasmic reticulum]

2495. MAR08236
   sphingosine [cytosol] <-> sphingosine [endoplasmic reticulum]

2496. MAR08239
   sphinganine-1-phosphate [cytosol] <-> sphinganine-1-phosphate [endoplasmic reticulum]

2497. MAR08347
   L-gulono-1,4-lactone [cytosol] -> L-gulono-1,4-lactone [endoplasmic reticulum]

2498. MAR08350
   D-glucurono-6,3-lactone [cytosol] <-> D-glucurono-6,3-lactone [endoplasmic reticulum]

2499. MAR08351
   L-gulonate [endoplasmic reticulum] -> L-gulonate [cytosol]

2500. MAR08358
   acetaldehyde [cytosol] <-> acetaldehyde [endoplasmic reticulum]

2501. MAR08382
   glucosaminyl-acylphosphatidylinositol [cytosol] -> glucosaminyl-acylphosphatidylinositol [endoplasmic reticulum]

2502. MAR08553
   LTD4 [cytosol] <-> LTD4 [endoplasmic reticulum]

2503. MAR08594
   androsterone [cytosol] <-> androsterone [endoplasmic reticulum]

2504. MAR08651
   carbamoyl-phosphate [cytosol] + Pi [cytosol] + PPi [cytosol] <-> carbamoyl-phosphate [endoplasmic reticulum] + Pi [endoplasmic reticulum] + PPi [endoplasmic reticulum]

2505. MAR08681
   corticosterone [cytosol] <-> corticosterone [endoplasmic reticulum]

2506. MAR08715
   retinoyl-glucuronide [endoplasmic reticulum] -> retinoyl-glucuronide [cytosol]

2507. MAR08714
   retinoyl-glucuronide [cytosol] -> retinoyl-glucuronide [extracellular]

2508. MAR08716
   13-cis-retinoate [cytosol] -> 13-cis-retinoate [endoplasmic reticulum]

2509. MAR08719
   13-cis-retinoyl-glucuronide [endoplasmic reticulum] -> 13-cis-retinoyl-glucuronide [cytosol]

2510. MAR08718
   13-cis-retinoyl-glucuronide [cytosol] -> 13-cis-retinoyl-glucuronide [extracellular]

2511. MAR08851
   testosterone glucuronide [cytosol] <-> testosterone glucuronide [endoplasmic reticulum]

2512. MAR08855
   thromboxane A2 [cytosol] <-> thromboxane A2 [endoplasmic reticulum]

2513. MAR08906
   4-hydroxy-17beta-estradiol [cytosol] <-> 4-hydroxy-17beta-estradiol [endoplasmic reticulum]

2514. MAR08914
   leukotriene A4 [cytosol] <-> leukotriene A4 [endoplasmic reticulum]

2515. MAR08915
   leukotriene B4 [cytosol] <-> leukotriene B4 [endoplasmic reticulum]

2516. MAR08919
   mannose [endoplasmic reticulum] -> mannose [cytosol]

2517. MAR08921
   methanol [cytosol] <-> methanol [endoplasmic reticulum]

2518. MAR09625
   1,2-diacylglycerol-LD-PE pool [endoplasmic reticulum] -> 1,2-diacylglycerol-LD-PE pool [cytosol]

2519. MAR09627
   LacCer pool [endoplasmic reticulum] <-> LacCer pool [cytosol]

2520. MAR09640
   LacCer pool [cytosol] <-> LacCer pool [extracellular]

2521. MAR08202
   LacCer pool [cytosol] <-> LacCer pool [lysosome]

2522. MAR08145
   LacCer pool [cytosol] <-> LacCer pool [Golgi apparatus]

2523. MAR09628
   GSSG [endoplasmic reticulum] <-> GSSG [cytosol]

2524. Oxidized Glutathione Irreversible Active Transport (Rbc) (MAR11312)
   ATP [cytosol] + GSSG [cytosol] + H2O [cytosol] -> ADP [cytosol] + GSSG [extracellular] + H+ [cytosol] + Pi [cytosol]

2525. MAR09629
   gpi_sig [endoplasmic reticulum] <-> gpi_sig [cytosol]

2526. MAR09635
   gpi_sig [cytosol] <-> gpi_sig [extracellular]

2527. MAR09630
   m3gacpail_prot heparan sulfate [endoplasmic reticulum] <-> m3gacpail_prot heparan sulfate [cytosol]

2528. MAR09658
   m3gacpail_prot heparan sulfate [cytosol] <-> m3gacpail_prot heparan sulfate [extracellular]

2529. MAR09631
   mem2emgacpail_prot heparan sulfate [endoplasmic reticulum] <-> mem2emgacpail_prot heparan sulfate [cytosol]

2530. MAR09663
   mem2emgacpail_prot heparan sulfate [cytosol] <-> mem2emgacpail_prot heparan sulfate [extracellular]

2531. MAR09632
   dem2emgacpail_prot heparan sulfate [endoplasmic reticulum] <-> dem2emgacpail_prot heparan sulfate [cytosol]

2532. MAR09654
   dem2emgacpail_prot heparan sulfate [cytosol] <-> dem2emgacpail_prot heparan sulfate [extracellular]

2533. MAR09633
   dgpi_prot heparan sulfate [endoplasmic reticulum] <-> dgpi_prot heparan sulfate [cytosol]

2534. MAR09653
   dgpi_prot heparan sulfate [cytosol] <-> dgpi_prot heparan sulfate [extracellular]

2535. MAR09634
   ethanolamine-phosphate [endoplasmic reticulum] <-> ethanolamine-phosphate [cytosol]

2536. Transport of Ethanolamine Phosphate (MAR09827)
   ethanolamine-phosphate [extracellular] <-> ethanolamine-phosphate [cytosol]

2537. MAR09716
   deoxycholoyl-CoA [endoplasmic reticulum] <-> deoxycholoyl-CoA [cytosol]

2538. MAR01836
   deoxycholoyl-CoA [cytosol] <-> deoxycholoyl-CoA [peroxisome]

2539. MAR09724
   phosphatidate-LD-PC pool [endoplasmic reticulum] -> phosphatidate-LD-PC pool [cytosol]

2540. MAR09732
   glycophosphatidylinositol-(GPI)-anchored-protein-precursor [endoplasmic reticulum] <-> glycophosphatidylinositol-(GPI)-anchored-protein-precursor [cytosol]

2541. MAR09731
   glycophosphatidylinositol-(GPI)-anchored-protein-precursor [cytosol] <-> glycophosphatidylinositol-(GPI)-anchored-protein-precursor [extracellular]

2542. 10-Formyltetrahydrofolate Mitochondrial Transport via Diffusion (MAR00038)
   10-formyl-THF [cytosol] <-> 10-formyl-THF [mitochondria]

2543. 5-Hydroxy-L-Tryptophan Secretion via Secretory Vesicle (ATP Driven) (MAR00052), EC 1.13.11.52
   5-hydroxy-L-tryptophan [cytosol] + ATP [cytosol] + H2O [cytosol] -> 5-hydroxy-L-tryptophan [extracellular] + ADP [cytosol] + H+ [cytosol] + Pi [cytosol]
   Genes: V3C99_017761

2544. Cholesterol Precursor Intracellular Transport (MAR00054)
   provitamin D3 [endoplasmic reticulum] <-> provitamin D3 [cytosol]

2545. Transport of Cholesta-5, 7-Dien-3Beta-Ol, Active Transport (MAR09988), EC 3.1.1.4
   ATP [cytosol] + H2O [cytosol] + provitamin D3 [cytosol] -> ADP [cytosol] + H+ [cytosol] + Pi [cytosol] + provitamin D3 [extracellular]

2546. Transport of Cholesta-5, 7-Dien-3Beta-Ol, Diffusion (MAR09989), EC 3.1.1.4
   provitamin D3 [cytosol] <-> provitamin D3 [extracellular]

2547. Acetyl Coenzyme A Transport (MAR00057)
   acetyl-CoA [cytosol] <-> acetyl-CoA [endoplasmic reticulum]
   Genes: V3C99_013341

2548. Fatty Acid Intracellular Transport (MAR00063)
   (7Z,10Z,13Z,16Z)-docosatetraenoyl-CoA [cytosol] <-> (7Z,10Z,13Z,16Z)-docosatetraenoyl-CoA [peroxisome]

2549. Adrenaline Secretion via Secretory Vesicle (ATP Driven) (MAR00065)
   adrenaline [cytosol] + ATP [cytosol] + H2O [cytosol] -> ADP [cytosol] + adrenaline [extracellular] + H+ [cytosol] + Pi [cytosol]
   Genes: V3C99_017761

2550. V-Type ATPase, H+ Transporting, Lysosomal (MAR00080), EC 3.6.3.14
   ATP [cytosol] + H2O [cytosol] -> ADP [cytosol] + H+ [lysosome] + Pi [cytosol]
   Genes: (V3C99_012365 or V3C99_012367) and (((V3C99_000311 or V3C99_006957) and V3C99_001118 and V3C99_004289 and V3C99_007562 and V3C99_011683) or ((V3C99_012365 or V3C99_012367) and (V3C99_007241 or V3C99_008531 or V3C99_010490 or V3C99_010494) and V3C99_004289 and V3C99_007562 and V3C99_011683)) and V3C99_003055 and V3C99_005101 and V3C99_006956 and V3C99_008328 and V3C99_009210 and V3C99_009670 and V3C99_011680

2551. Glucuronidated Compound Transport (MAR00089)
   bilirubin-bisglucuronoside [cytosol] <-> bilirubin-bisglucuronoside [endoplasmic reticulum]

2552. MAR01895
   ATP [endoplasmic reticulum] + bilirubin-bisglucuronoside [endoplasmic reticulum] + H2O [endoplasmic reticulum] -> ADP [endoplasmic reticulum] + bilirubin-bisglucuronoside [extracellular] + H+ [endoplasmic reticulum] + Pi [endoplasmic reticulum]
   Genes: V3C99_017265

2553. Beta-Tocopherol (Vit. E) Transport (MAR00098)
   Beta-Tocopherol [extracellular] -> Beta-Tocopherol [cytosol]

2554. Benzoate Transport (Diffusion) (MAR00099), EC 3.5.1.6
   benzoate [extracellular] <-> benzoate [cytosol]

2555. Benzene Transporter, Endoplasmic Reticulum (MAR00100)
   benzoate [cytosol] <-> benzoate [endoplasmic reticulum]

2556. Intracellular Transport of Benzoate (MAR11297)
   benzoate [cytosol] <-> benzoate [mitochondria]

2557. Intracellular Transport (MAR00120), EC 1.1.1.197
   CDP-diacylglycerol-LD-PI pool [cytosol] <-> CDP-diacylglycerol-LD-PI pool [mitochondria]

2558. Fatty Acid Intracellular Transport (MAR00127)
   (7Z,10Z,13Z,16Z,19Z)-docosapentaenoyl-CoA [cytosol] <-> (7Z,10Z,13Z,16Z,19Z)-docosapentaenoyl-CoA [peroxisome]

2559. CO2 Nuclear Transport via Diffusion (MAR00130)
   CO2 [nucleus] <-> CO2 [cytosol]

2560. Crmp Hs Transport (MAR00136), EC 2.7.7.15
   ceramide-1P pool [cytosol] <-> ceramide-1P pool [extracellular]

2561. Carnitine Transport Peroxisome to Mitochondria (MAR00138)
   4,8-dimethylnonanoylcarnitine [peroxisome] <-> 4,8-dimethylnonanoylcarnitine [mitochondria]

2562. Transport of Diacylglycerol, Endoplasmatic Reticulum (MAR00140), EC 3.5.4.4
   1,2-diacylglycerol-LD-TAG pool [endoplasmic reticulum] -> 1,2-diacylglycerol-LD-TAG pool [cytosol]

2563. Dihydrofolate Reversible Mitochondrial Transport (MAR00229), EC 2.8.2.2
   dihydrofolate [cytosol] <-> dihydrofolate [mitochondria]

2564. Lipid, Flip-Flop Intracellular Transport (MAR01051), EC 6.3.2.17
   farnesyl-PP [peroxisome] <-> farnesyl-PP [cytosol]

2565. Transport of Farnesyl Diphosphate into the Endoplasmic Reticulum (MAR08970)
   farnesyl-PP [cytosol] <-> farnesyl-PP [endoplasmic reticulum]
   Note: required for cholesterol synthesis in E.R.

2566. Lipid, Flip-Flop Intracellular Transport (MAR01052), EC 6.3.2.17
   farnesyl-PP [peroxisome] <-> farnesyl-PP [endoplasmic reticulum]

2567. Blood Group Intracellular Transport (MAR01056)
   Ley Glycolipid [extracellular] <-> Ley Glycolipid [cytosol]

2568. Blood Group Intracellular Transport (MAR01060)
   Ley Glycolipid [Golgi apparatus] <-> Ley Glycolipid [cytosol]

2569. Blood Group Intracellular Transport (MAR01076)
   Leb Glycolipid [extracellular] <-> Leb Glycolipid [cytosol]

2570. Blood Group Intracellular Transport (MAR01078), EC 3.2.1.51
   Leb Glycolipid [Golgi apparatus] <-> Leb Glycolipid [cytosol]

2571. Transport of Galactosyl Glucosyl Ceramide (MAR01348), EC 3.2.1.23
   Galactosyl Glucosyl Ceramide [cytosol] <-> Galactosyl Glucosyl Ceramide [Golgi apparatus]

2572. Transport of Galactosyl Glucosyl Ceramide (MAR01349), EC 3.2.1.23
   Galactosyl Glucosyl Ceramide [cytosol] <-> Galactosyl Glucosyl Ceramide [lysosome]

2573. Transport of Guanosine-5'-Diphosphate (MAR01369), EC 2.1.2.10
   GDP [cytosol] <-> GDP [Golgi apparatus]

2574. Secretion of L-Glycerate (MAR01385), EC 1.2.3.5
   (S)-Glycerate [cytosol] -> (S)-Glycerate [extracellular]

2575. Transport of Trans-Hexadec-2-Enoyl Coenzyme A (MAR01438)
   (2E)-hexadecenoyl-CoA [cytosol] <-> (2E)-hexadecenoyl-CoA [peroxisome]

2576. H+/K+ Gastric/Non-Gastric P-ATPase And ABC ATPase (MAR01444), EC 3.6.3.10
   ATP [cytosol] + H+ [extracellular] + H2O [cytosol] + K+ [extracellular] + 2 Na+ [cytosol] -> ADP [cytosol] + H+ [cytosol] + K+ [cytosol] + 2 Na+ [extracellular] + Pi [cytosol]
   Genes: V3C99_017689

2577. Hydroxymethylglutaryl Coenzyme A Reversible Peroxisomal Transport (MAR01447)
   HMG-CoA [cytosol] <-> HMG-CoA [peroxisome]

2578. 4-Hydroxyretinoic Acid Transport, Nuclear (MAR01455)
   4-hydroxyretinoic acid [cytosol] <-> 4-hydroxyretinoic acid [nucleus]

2579. H Transporter, Endoplasmic Reticulum (MAR01461)
   H+ [cytosol] <-> H+ [endoplasmic reticulum]

2580. H Transporter, Peroxisome (MAR01462)
   H+ [cytosol] <-> H+ [peroxisome]

2581. Hypoxanthine Faciliated Transport from Lysosome (MAR01463)
   hypoxanthine [lysosome] <-> hypoxanthine [cytosol]
   Genes: V3C99_008121

2582. MAR04848
   hypoxanthine [cytosol] <-> hypoxanthine [extracellular]
   Genes: V3C99_006581 or V3C99_006620

2583. MAR08754
   hypoxanthine [cytosol] -> hypoxanthine [peroxisome]

2584. Transport of Inosine, Faciliated, Lysosomal (MAR01466)
   inosine [lysosome] <-> inosine [cytosol]
   Genes: V3C99_008121

2585. MAR04844, EC 2.3.1.85
   adenosine [cytosol] + inosine [extracellular] <-> adenosine [extracellular] + inosine [cytosol]
   Genes: V3C99_017408

2586. MAR04845
   adenosine [extracellular] + Na+ [extracellular] -> adenosine [cytosol] + Na+ [cytosol]
   Genes: V3C99_013328

2587. MAR05032
   adenosine [cytosol] <-> adenosine [extracellular]
   Genes: V3C99_006581 or V3C99_006620

2588. MAR06355
   adenosine [extracellular] + 2 Na+ [extracellular] -> adenosine [cytosol] + 2 Na+ [cytosol]
   Genes: V3C99_013328

2589. MAR05031
   adenosine [cytosol] <-> adenosine [mitochondria]
   Genes: V3C99_006581 or V3C99_006620

2590. MAR07714
   adenosine [cytosol] <-> adenosine [lysosome]
   Genes: V3C99_008121

2591. Adenosine Transport Cnt3 (MAR11395)
   adenosine [extracellular] + H+ [extracellular] <-> adenosine [cytosol] + H+ [cytosol]
   Genes: V3C99_013328

2592. MAR05042
   inosine [cytosol] <-> inosine [extracellular]
   Genes: V3C99_006581 or V3C99_006620

2593. MAR06353
   inosine [extracellular] + Na+ [extracellular] -> inosine [cytosol] + Na+ [cytosol]
   Genes: V3C99_013328

2594. MAR08910
   inosine [cytosol] <-> inosine [mitochondria]
   Genes: V3C99_006581 or V3C99_006620

2595. Inosine Transport in via Proton Symport, Reversible (MAR11415)
   H+ [extracellular] + inosine [extracellular] <-> H+ [cytosol] + inosine [cytosol]
   Genes: V3C99_013328

2596. MAR06357
   inosine [extracellular] + 2 Na+ [extracellular] -> inosine [cytosol] + 2 Na+ [cytosol]
   Genes: V3C99_013328

2597. Isopentenyl Diphosphate Transport, Endoplasmatic Reticulum (MAR01469), EC 5.3.3.2
   isopentenyl-pPP [endoplasmic reticulum] <-> isopentenyl-pPP [cytosol]

2598. MAR03948
   isopentenyl-pPP [cytosol] <-> isopentenyl-pPP [peroxisome]

2599. Lactose Transport from Golgi to Extracellular (Via Vesicle) (MAR01476), EC 1.14.13.9
   lactose [Golgi apparatus] -> lactose [extracellular]

2600. Lysophosphatidylcholine Transport (MAR01499)
   2-lysolecithin pool [extracellular] <-> 2-lysolecithin pool [cytosol]

2601. Monoacylglycerol 2 Transport (MAR01514), EC 1.2.1.5
   1-acylglycerol-3P pool [extracellular] <-> 1-acylglycerol-3P pool [cytosol]

2602. Sodium Transport (Uniport) (MAR01527)
   Na+ [extracellular] <-> Na+ [cytosol]
   Genes: ((V3C99_006564 or V3C99_013644) and V3C99_006564) or V3C99_001682 or V3C99_006564 or V3C99_013644

2603. Sodium/Ammonium Proton Antiporter (MAR01528)
   Na+ [cytosol] + NH4+ [extracellular] <-> Na+ [extracellular] + NH4+ [cytosol]
   Genes: V3C99_009975 or V3C99_011916

2604. Transport of Ammonium ion via Proton Antiport (MAR01534), EC 2.7.4.6
   H+ [extracellular] + NH4+ [cytosol] <-> H+ [cytosol] + NH4+ [extracellular]
   Genes: V3C99_016113

2605. Transport of Ammonium ion, Nuclear (MAR01537)
   NH4+ [cytosol] <-> NH4+ [nucleus]

2606. Transport of Ammonium ion, Peroxisomal (MAR01541), EC 2.7.4.6
   NH4+ [cytosol] <-> NH4+ [peroxisome]

2607. Fatty Acid Intracellular Transport (MAR01561)
   octanoyl-CoA [cytosol] <-> octanoyl-CoA [peroxisome]

2608. 4-Oxo-Retinoic Acid Transport, Nuclear (MAR01563)
   4-oxo-13-cis-retinoate [cytosol] <-> 4-oxo-13-cis-retinoate [nucleus]

2609. 13-Cis-4-Oxo-Retinoic Acid Transport, Nuclear (MAR01564)
   13-cis-oxo-retinoate [cytosol] <-> 13-cis-oxo-retinoate [nucleus]

2610. Oxalate Transport Out of Peroxisome (MAR01566), EC 4.1.1.23
   oxalate [peroxisome] -> oxalate [cytosol]

2611. Phosphatidate Scramblase (MAR01579)
   phosphatidate-LD-TAG pool [cytosol] <-> phosphatidate-LD-TAG pool [endoplasmic reticulum]

2612. Phosphatidate Scramblase (MAR01580)
   phosphatidate-LD-TAG pool [cytosol] <-> phosphatidate-LD-TAG pool [Golgi apparatus]

2613. Phosphatidate Transport, Nuclear (MAR01582)
   phosphatidate-LD-TAG pool [cytosol] <-> phosphatidate-LD-TAG pool [nucleus]

2614. Phosphatidylcholine Flippase (MAR01583), EC 3.6.3.1
   ATP [cytosol] + H2O [cytosol] + PC-LD pool [mitochondria] -> ADP [cytosol] + H+ [cytosol] + PC-LD pool [cytosol] + Pi [cytosol]
   Genes: V3C99_001060

2615. MAR00476
   ATP [cytosol] + H2O [cytosol] + PC-LD pool [cytosol] -> ADP [cytosol] + H+ [cytosol] + PC-LD pool [extracellular] + Pi [cytosol]
   Genes: V3C99_003397 or V3C99_006669 or V3C99_010198

2616. MAR00734
   PC-LD pool [cytosol] <-> PC-LD pool [Golgi apparatus]

2617. Transport of Phosphatidylcholine (MAR07158)
   PC-LD pool [cytosol] -> PC-LD pool [extracellular]
   Note: https://books.google.se/books/about/Advanced_Nutrition_and_Human_Metabolism.html?id=6CBrPX8oIX8C Sareen S. Gropper, jack L. Smith, James L. Groff (2009) Wadaworth cengage learning, Advanced nutrition and human metabolism, 5th edition, page 142-148.

2618. Phosphatidylcholine Scramblase (MAR12096)
   PC-LD pool [cytosol] <-> PC-LD pool [nucleus]

2619. Phosphate Transport, Endoplasmic Reticulum (MAR01621)
   Pi [endoplasmic reticulum] <-> Pi [cytosol]
   Genes: V3C99_009829

2620. Phosphate Transporter, Peroxisome (MAR01626), EC 2.4.1.198
   Pi [cytosol] <-> Pi [peroxisome]

2621. Transport of Pristanal, Peroxisomal (MAR01645)
   2(S)-pristanal [peroxisome] <-> 2(S)-pristanal [cytosol]

2622. Transport of Pristanic Acid, Peroxisomal (MAR01648), EC 1.13.11.27
   pristanic acid [peroxisome] <-> pristanic acid [cytosol]

2623. Transport (ATP-Dependent) into Extracellular Space (MAR11966)
   ATP [cytosol] + H2O [cytosol] + pristanic acid [cytosol] -> ADP [cytosol] + H+ [cytosol] + Pi [cytosol] + pristanic acid [extracellular]

2624. Pyridoxamine 5'-Phosphate Transport via Diffusion, Mitochondrial (MAR01680)
   pyridoxamine-phosphate [cytosol] <-> pyridoxamine-phosphate [mitochondria]

2625. Pyridoxal 5'-Phosphate Transport via Diffusion, Mitochondrial (MAR01683)
   pyridoxal-phosphate [cytosol] <-> pyridoxal-phosphate [mitochondria]

2626. 13-Cis-Retinoic Acid Transport, Nuclear (MAR01688), EC 2.4.2.2
   13-cis-retinoate [cytosol] <-> 13-cis-retinoate [nucleus]

2627. Fatty Acid Retinol Efflux (MAR01698)
   retinyl-ester [cytosol] -> retinyl-ester [extracellular]

2628. Fatty Acid Retinol Efflux (9-Cis) (MAR01705)
   Fatty Acid 9-Cis-Retinol [cytosol] -> Fatty Acid 9-Cis-Retinol [extracellular]

2629. Ser/Thr Transport (from Golgi to Lysosome) (MAR01712)
   Protein-Linked Serine Or Threonine Residue (O-Glycosylation Site) [Golgi apparatus] <-> Protein-Linked Serine Or Threonine Residue (O-Glycosylation Site) [lysosome]

2630. Thiamine Triphosphate Transport in via Anion Antiport (MAR01793)
   3 H2O [extracellular] + thiamin-PPP [cytosol] -> 3 H2O [cytosol] + thiamin-PPP [extracellular]
   Genes: V3C99_018879 or V3C99_018880

2631. Fatty Acid Intracellular Transport (MAR01795)
   (5Z,8Z,11Z,14Z,17Z)-eicosapentaenoyl-CoA [cytosol] <-> (5Z,8Z,11Z,14Z,17Z)-eicosapentaenoyl-CoA [peroxisome]

2632. Vitamin D3 Transport from Mitochondria (MAR01822)
   vitamin D3 [mitochondria] <-> vitamin D3 [cytosol]

2633. MAR08015
   vitamin D3 [cytosol] -> vitamin D3 [extracellular]

2634. 27 Hydroxy Cholesterol Transport (MAR01824)
   26-hydroxycholesterol [endoplasmic reticulum] <-> 26-hydroxycholesterol [mitochondria]

2635. Transport of 26-Hydroxycholesterol, Intracellular (MAR10455)
   26-hydroxycholesterol [mitochondria] <-> 26-hydroxycholesterol [cytosol]

2636. Transport of 26-Hydroxycholesterol, Extracellular Space, within Lipoproteins (MAR11880)
   26-hydroxycholesterol [cytosol] -> 26-hydroxycholesterol [extracellular]

2637. Lipid, Flip-Flop Intracellular Transport (MAR01825)
   5beta-cholestane-3alpha,7alpha-diol [cytosol] <-> 5beta-cholestane-3alpha,7alpha-diol [endoplasmic reticulum]

2638. Lipid, Flip-Flop Intracellular Transport (MAR01826)
   7alpha,12alpha-dihydroxycholest-4-en-3-one [mitochondria] <-> 7alpha,12alpha-dihydroxycholest-4-en-3-one [endoplasmic reticulum]

2639. MAR01592
   7alpha,12alpha-dihydroxycholest-4-en-3-one [endoplasmic reticulum] + ATP [endoplasmic reticulum] + H2O [endoplasmic reticulum] -> 7alpha,12alpha-dihydroxycholest-4-en-3-one [cytosol] + ADP [endoplasmic reticulum] + H+ [endoplasmic reticulum] + Pi [endoplasmic reticulum]

2640. MAR01593
   7alpha,12alpha-dihydroxycholest-4-en-3-one [cytosol] <-> 7alpha,12alpha-dihydroxycholest-4-en-3-one [endoplasmic reticulum]

2641. Transport of 7Alpha, 12Alpha-Dihydroxycholest-4-En-3-One, Active Transport (MAR11386)
   7alpha,12alpha-dihydroxycholest-4-en-3-one [cytosol] + ATP [cytosol] + H2O [cytosol] -> ADP [cytosol] + H+ [cytosol] + Pi [cytosol] + 7alpha,12alpha-dihydroxycholest-4-en-3-one [extracellular]
   Genes: V3C99_010198 or V3C99_017265 or V3C99_019165

2642. Cholesterol Ester Transporter (MAR01827)
   cholesterol-ester pool [extracellular] <-> cholesterol-ester pool [cytosol]

2643. Cholesterol Ester Transporter (MAR01828)
   Cholesterol Ester [extracellular] <-> Cholesterol Ester [cytosol]

2644. 24 Trihydroxy Cholesterol Transport (MAR01829), EC 6.2.1.7
   cholest-5-ene-3beta,7alpha,24(S)-triol [endoplasmic reticulum] <-> cholest-5-ene-3beta,7alpha,24(S)-triol [cytosol]

2645. 24 Trihydroxy Cholesterol Transport (MAR01849), EC 6.2.1.7
   cholest-5-ene-3beta,7alpha,24(S)-triol [cytosol] <-> cholest-5-ene-3beta,7alpha,24(S)-triol [extracellular]

2646. 25 Trihydroxy Cholesterol Transport (MAR01851), EC 6.2.1.7
   cholest-5-ene-3beta,7alpha,25-triol [endoplasmic reticulum] <-> cholest-5-ene-3beta,7alpha,25-triol [cytosol]

2647. 25 Trihydroxy Cholesterol Transport (MAR01856), EC 6.2.1.7
   cholest-5-ene-3beta,7alpha,25-triol [cytosol] <-> cholest-5-ene-3beta,7alpha,25-triol [extracellular]

2648. 27 Trihydroxy Cholesterol Transport (MAR01858)
   cholest-5-ene-3beta,7alpha,27-triol [endoplasmic reticulum] <-> cholest-5-ene-3beta,7alpha,27-triol [cytosol]

2649. 27 Trihydroxy Cholesterol Transport (MAR01860)
   cholest-5-ene-3beta,7alpha,27-triol [cytosol] <-> cholest-5-ene-3beta,7alpha,27-triol [extracellular]

2650. Transport Reaction (MAR02223)
   arachidonate [lysosome] -> arachidonate [endoplasmic reticulum]

2651. Transport Reaction (MAR02224)
   palmitate [lysosome] -> palmitate [endoplasmic reticulum]

2652. Vesicular Transport (MAR02273)
   linoleate [lysosome] -> linoleate [endoplasmic reticulum]

2653. Postulated Transport Reaction (MAR02274)
   lanosterol [endoplasmic reticulum] -> lanosterol [peroxisome]

2654. Postulated Transport Reaction (MAR02275)
   choloyl-CoA [endoplasmic reticulum] <-> choloyl-CoA [cytosol]

2655. Postulated Transport Reaction (MAR02283)
   25(R)DHCA-CoA [endoplasmic reticulum] + ATP [endoplasmic reticulum] + H2O [endoplasmic reticulum] -> 25(R)DHCA-CoA [peroxisome] + ADP [endoplasmic reticulum] + H+ [endoplasmic reticulum] + Pi [endoplasmic reticulum]

2656. Postulated Transport Reaction (MAR02285)
   25(R)THCA-CoA [endoplasmic reticulum] + ATP [endoplasmic reticulum] + H2O [endoplasmic reticulum] -> 25(R)THCA-CoA [peroxisome] + ADP [endoplasmic reticulum] + H+ [endoplasmic reticulum] + Pi [endoplasmic reticulum]

2657. Vesicular Transport (MAR02290)
   ATP [peroxisome] + H2O [peroxisome] + taurocholate [peroxisome] -> ADP [peroxisome] + H+ [peroxisome] + Pi [peroxisome] + taurocholate [extracellular]

2658. Postulated Transport Reaction (MAR02291)
   3alpha,7alpha-dihydroxy-5beta-cholest-24-enoyl-CoA [mitochondria] <-> 3alpha,7alpha-dihydroxy-5beta-cholest-24-enoyl-CoA [cytosol]

2659. Vesicular Transport (MAR02298)
   ATP [peroxisome] + H2O [peroxisome] + taurochenodeoxycholate [peroxisome] -> ADP [peroxisome] + H+ [peroxisome] + Pi [peroxisome] + taurochenodeoxycholate [extracellular]

2660. Vesicular Transport (MAR02316), EC 3.1.1.13
   gamma-linolenate [lysosome] -> gamma-linolenate [endoplasmic reticulum]

2661. Vesicular Transport (MAR02318), EC 3.1.1.13
   oleate [lysosome] -> oleate [endoplasmic reticulum]

2662. Vesicular Transport (MAR02320), EC 3.1.1.13
   palmitolate [lysosome] -> palmitolate [endoplasmic reticulum]

2663. Vesicular Transport (MAR02333)
   linolenate [lysosome] -> linolenate [endoplasmic reticulum]

2664. Vesicular Transport (MAR02335)
   dihomo-gamma-linolenate [lysosome] -> dihomo-gamma-linolenate [endoplasmic reticulum]

2665. Free Diffusion (MAR02346), EC 4.2.1.1
   formaldehyde [extracellular] <-> formaldehyde [cytosol]

2666. MAR08532
   formaldehyde [cytosol] <-> formaldehyde [mitochondria]

2667. MAR03867
   formaldehyde [cytosol] <-> formaldehyde [peroxisome]

2668. MAR08531
   formaldehyde [cytosol] <-> formaldehyde [lysosome]

2669. Facilitated Diffusion (MAR02351), EC 4.2.1.1
   Pi [cytosol] -> Pi [extracellular]
   Genes: V3C99_001264 or V3C99_001270

2670. Active Transport (MAR02360), EC 3.4.19.9
   thioredoxin [cytosol] -> thioredoxin [mitochondria]

2671. Postulated Transport Reaction (MAR02379), EC 2.3.1.86
   palmitoleoyl-CoA [cytosol] <-> palmitoleoyl-CoA [mitochondria]

2672. Utilized Transport (MAR02382), EC 1.8.1.9
   GSH [cytosol] -> GSH [extracellular]

2673. ATP-Binding Cassette (ABC) Tcdb:3.A.1.211.1 (MAR02385), EC 1.3.1.27
   ATP [cytosol] + H2O [cytosol] + Gm4-Pool [cytosol] -> ADP [cytosol] + H+ [cytosol] + Pi [cytosol] + Gm4-Pool [extracellular]
   Genes: V3C99_003397

2674. Utilized Transport (MAR02479)
   gamma-linolenoyl-CoA [cytosol] <-> gamma-linolenoyl-CoA [endoplasmic reticulum]

2675. Utilized Transport (MAR02481)
   dihomo-gamma-linolenoyl-CoA [cytosol] <-> dihomo-gamma-linolenoyl-CoA [endoplasmic reticulum]

2676. Transport of Acetylcarnitine from Peroxisomes to Cytosol (MAR04645)
   O-acetylcarnitine [peroxisome] <-> O-acetylcarnitine [cytosol]
   Genes: V3C99_009636

2677. O-Acetylcarnintine Transport into Mitochondria via Diffusion (MAR00060), EC 3.1.3.2
   O-acetylcarnitine [cytosol] <-> O-acetylcarnitine [mitochondria]
   Genes: V3C99_009636

2678. Transport of O-Acetylcarnitine (MAR09912)
   Na+ [cytosol] + O-acetylcarnitine [cytosol] <-> Na+ [extracellular] + O-acetylcarnitine [extracellular]
   Genes: V3C99_005356

2679. Transport of Acetyl Carnitine (MAR11250)
   O-acetylcarnitine [extracellular] <-> O-acetylcarnitine [cytosol]

2680. Transport of Dimethylnonanoylcarnitine from Peroxisomes to Cytosol (MAR04782)
   4,8-dimethylnonanoylcarnitine [peroxisome] <-> 4,8-dimethylnonanoylcarnitine [cytosol]
   Genes: V3C99_009636

2681. Transport of Docosapentenoylcoa into Peroxisomes. (MAR04793)
   (4Z,7Z,10Z,13Z,16Z)-docosapentaenoyl-CoA [cytosol] + ATP [cytosol] + H2O [cytosol] -> (4Z,7Z,10Z,13Z,16Z)-docosapentaenoyl-CoA [peroxisome] + ADP [cytosol] + H+ [cytosol] + Pi [cytosol]
   Genes: V3C99_010006

2682. Transport of 13-Docosenoylcoa into Peroxisomes (MAR04803)
   ATP [cytosol] + H2O [cytosol] + 13-Docosenoyl Coenzyme A [cytosol] -> ADP [cytosol] + H+ [cytosol] + Pi [cytosol] + 13-Docosenoyl Coenzyme A [peroxisome]
   Genes: V3C99_010006

2683. Transport of Behenoylcoa into Peroxisomes (MAR04811)
   ATP [cytosol] + docosanoyl-CoA [cytosol] + H2O [cytosol] -> ADP [cytosol] + docosanoyl-CoA [peroxisome] + H+ [cytosol] + Pi [cytosol]
   Genes: V3C99_010006

2684. Transport of Nervonylcoa into Peroxisomes (MAR06597)
   (15Z)-tetracosenoyl-CoA [cytosol] + ATP [cytosol] + H2O [cytosol] -> (15Z)-tetracosenoyl-CoA [peroxisome] + ADP [cytosol] + H+ [cytosol] + Pi [cytosol]
   Genes: V3C99_010006

2685. Transport of Phytanoylcoa from Cytosol to Peroxisomes. (MAR06779)
   ATP [cytosol] + H2O [cytosol] + phytanoyl-CoA [cytosol] -> ADP [cytosol] + H+ [cytosol] + phytanoyl-CoA [peroxisome] + Pi [cytosol]
   Genes: V3C99_011624